# Cytoskeleton organisation > microtubular network > alpha-beta-Tubulin heterodimer > component beta-Tubulin

Organism: Carica papaya
Source: MapMan bin assignment (PLAZA 5.0)

Genes assigned to this bin (5):
Cpa.g.c39949 Cpa.g.sc112.92 Cpa.g.sc3.401 Cpa.g.sc56.91 Cpa.g.sc74.11

Identifier: 20.1.1.2
Parent bin: Cytoskeleton organisation > microtubular network > alpha-beta-Tubulin heterodimer
